Amino sugar and nucleotide sugar metabolism - Ectothiorhodospira sp. BSL-9
KEGG pathway ebs00520
Organism: Ectothiorhodospira sp. BSL-9 (Prokaryotes > Bacteria > other Gammaproteobacteria > Ectothiorhodospira)
The steps and any description are KEGG's general ones. This genome's genes are matched to them by orthology.
Only part of this genome's gene assignments is listed here.
Class: Metabolism > Glycan biosynthesis and metabolism

## UDP-MurNAc biosynthesis, Fru-6P => UDP-MurNAc (module M00995, complete in this genome)
Step 1: D-Fructose 6-phosphate => D-Glucosamine 6-phosphate. L-Glutamine + D-Fructose 6-phosphate <=> L-Glutamate + D-Glucosamine 6-phosphate (R00768, EC 2.6.1.16). Catalysed by glutamine---fructose-6-phosphate transaminase (isomerizing): ECTOBSL9_1174.
Step 2: D-Glucosamine 6-phosphate <=> alpha-D-Glucosamine 1-phosphate. alpha-D-Glucosamine 1-phosphate <=> D-Glucosamine 6-phosphate (R02060, EC 5.4.2.10). Catalysed by phosphoglucosamine mutase: glmM (ECTOBSL9_0158).
Step 3: alpha-D-Glucosamine 1-phosphate => N-Acetyl-alpha-D-glucosamine 1-phosphate. Acetyl-CoA + alpha-D-Glucosamine 1-phosphate <=> CoA + N-Acetyl-alpha-D-glucosamine 1-phosphate (R05332, EC 2.3.1.157). Catalysed by bifunctional UDP-N-acetylglucosamine pyrophosphorylase / glucosamine-1-phosphate N-acetyltransferase: glmU (ECTOBSL9_1173).
Step 4: N-Acetyl-alpha-D-glucosamine 1-phosphate => UDP-N-acetyl-alpha-D-glucosamine. UTP + N-Acetyl-alpha-D-glucosamine 1-phosphate <=> Diphosphate + UDP-N-acetyl-alpha-D-glucosamine (R00416, EC 2.7.7.23). Catalysed by bifunctional UDP-N-acetylglucosamine pyrophosphorylase / glucosamine-1-phosphate N-acetyltransferase: glmU.
Step 5: UDP-N-acetyl-alpha-D-glucosamine => UDP-N-acetyl-3-(1-carboxyvinyl)-D-glucosamine. Phosphoenolpyruvate + UDP-N-acetyl-alpha-D-glucosamine <=> UDP-N-acetyl-3-(1-carboxyvinyl)-D-glucosamine + Orthophosphate (R00660, EC 2.5.1.7). Catalysed by UDP-N-acetylglucosamine 1-carboxyvinyltransferase: ECTOBSL9_0436.
Step 6: UDP-N-acetyl-3-(1-carboxyvinyl)-D-glucosamine => UDP-N-acetylmuramate. UDP-N-acetylmuramate + NAD+ <=> UDP-N-acetyl-3-(1-carboxyvinyl)-D-glucosamine + NADH + H+ (R03191, EC 1.3.1.98). Catalysed by UDP-N-acetylmuramate dehydrogenase: ECTOBSL9_0406. Alternatively: UDP-N-acetylmuramate + NADP+ <=> UDP-N-acetyl-3-(1-carboxyvinyl)-D-glucosamine + NADPH + H+ (R03192, EC 1.3.1.98). Catalysed by UDP-N-acetylmuramate dehydrogenase: ECTOBSL9_0406.

## UDP-MurNAc biosynthesis, anhMurNAc => UDP-MurNAc (module M00996, complete in this genome)
Step 1: 1,6-Anhydro-N-acetyl-beta-muramate => N-Acetylmuramic acid 6-phosphate. ATP + 1,6-Anhydro-N-acetyl-beta-muramate + H2O <=> ADP + N-Acetylmuramic acid 6-phosphate (R12755, EC 2.7.1.170). Catalysed by anhydro-N-acetylmuramic acid kinase: ECTOBSL9_1767.
Step 2: N-Acetylmuramic acid 6-phosphate => N-Acetylmuramate. N-Acetylmuramic acid 6-phosphate + H2O <=> N-Acetylmuramate + Orthophosphate (R11785, EC 3.1.3.105). Catalysed by N-acetyl-D-muramate 6-phosphate phosphatase: ECTOBSL9_2967.
Step 3: N-Acetylmuramate => N-Acetylmuramic acid alpha-1-phosphate. N-Acetylmuramate + ATP <=> N-Acetylmuramic acid alpha-1-phosphate + ADP (R11024, EC 2.7.1.221). Catalysed by N-acetylmuramate 1-kinase: ECTOBSL9_0506.
Step 4: N-Acetylmuramic acid alpha-1-phosphate => UDP-N-acetylmuramate. N-Acetylmuramic acid alpha-1-phosphate + UTP <=> UDP-N-acetylmuramate + Diphosphate (R11025, EC 2.7.7.99). Catalysed by N-acetyl-alpha-D-muramate 1-phosphate uridylyltransferase: ECTOBSL9_0507.

## UDP-Glc biosynthesis, Glc => UDP-Glc (module M00549, complete in this genome)
Step 1: alpha-D-Glucose => alpha-D-Glucose 6-phosphate. ATP + alpha-D-Glucose <=> ADP + alpha-D-Glucose 6-phosphate (R01786, EC 2.7.1.2). Catalysed by glucokinase: ECTOBSL9_1691.
Step 2: alpha-D-Glucose 6-phosphate <=> D-Glucose 1-phosphate. D-Glucose 1-phosphate <=> alpha-D-Glucose 6-phosphate (R00959, EC 5.4.2.2). Catalysed by phosphoglucomutase: ECTOBSL9_3170; phosphomannomutase / phosphoglucomutase: ECTOBSL9_1149.
Step 3: D-Glucose 1-phosphate <=> UDP-glucose. UTP + D-Glucose 1-phosphate <=> Diphosphate + UDP-glucose (R00289, EC 2.7.7.9). Catalysed by UTP--glucose-1-phosphate uridylyltransferase: ECTOBSL9_2949.

## GDP-Man biosynthesis, Fru-6P => GDP-Man (module M01000, complete in this genome)
Step 1: D-Fructose 6-phosphate <=> D-Mannose 6-phosphate. D-Mannose 6-phosphate <=> D-Fructose 6-phosphate (R00772, EC 5.3.1.8). Catalysed by mannose-1-phosphate guanylyltransferase / mannose-6-phosphate isomerase: cpsB (ECTOBSL9_3037).
Step 2: D-Mannose 6-phosphate <=> D-Mannose 1-phosphate (R01818, EC 5.4.2.8). Catalysed by phosphomannomutase: ECTOBSL9_3075; phosphomannomutase / phosphoglucomutase: ECTOBSL9_1149.
Step 3: D-Mannose 1-phosphate <=> GDP-mannose. GTP + D-Mannose 1-phosphate <=> Diphosphate + GDP-mannose (R00885, EC 2.7.7.13). Catalysed by mannose-1-phosphate guanylyltransferase / mannose-6-phosphate isomerase: cpsB.

## UDP-GlcA/GalA biosynthesis, UDP-Glc => UDP-GlcA => UDP-GalA (module M00999, complete in this genome)
Step 1: UDP-glucose => UDP-glucuronate. UDP-glucose + H2O + 2 NAD+ <=> UDP-glucuronate + 2 NADH + 2 H+ (R00286, EC 1.1.1.22). Catalysed by UDPglucose 6-dehydrogenase: ECTOBSL9_1593.
Step 2: UDP-glucuronate <=> UDP-D-galacturonate (R01385, EC 5.1.3.6). Catalysed by UDP-glucuronate 4-epimerase: ECTOBSL9_3076.

## Further reactions
- UDP-glucose <=> UDP-alpha-D-galactose (R00291, EC 5.1.3.2). Catalysed by UDP-glucose 4-epimerase: ECTOBSL9_1592, ECTOBSL9_2781.
- UDP-N-acetyl-alpha-D-glucosamine <=> UDP-N-acetyl-D-mannosamine (R00420, EC 5.1.3.14). Catalysed by UDP-N-acetylglucosamine 2-epimerase (non-hydrolysing): ECTOBSL9_1539.
- N-Acetyl-D-glucosamine => N-Acetyl-alpha-D-glucosamine 1-phosphate. N-Acetyl-D-glucosamine + ATP <=> N-Acetyl-alpha-D-glucosamine 1-phosphate + ADP (R08968, EC 2.7.1.162, 2.7.1.-). Catalysed by N-acetylmuramate 1-kinase: ECTOBSL9_0506.
- Chitobiose => N-Acetyl-D-glucosamine. Chitobiose + H2O <=> 2 N-Acetyl-D-glucosamine (R00022, EC 3.2.1.52). Catalysed by beta-N-acetylhexosaminidase: ECTOBSL9_2900.
- alpha-D-Glucose 6-phosphate <=> beta-D-Fructose 6-phosphate (R02740, EC 5.3.1.9). Catalysed by glucose-6-phosphate isomerase: pgi (ECTOBSL9_1909).
- alpha-D-Glucose 6-phosphate <=> D-Fructose 6-phosphate (R13199, EC 5.3.1.9). Catalysed by glucose-6-phosphate isomerase: pgi.
- D-Glucose 1-phosphate <=> ADP-glucose. ATP + D-Glucose 1-phosphate <=> Diphosphate + ADP-glucose (R00948, EC 2.7.7.27). Catalysed by glucose-1-phosphate adenylyltransferase: glgC (ECTOBSL9_2988).
- D-Glucose 1-phosphate => dTDP-glucose. dTTP + D-Glucose 1-phosphate <=> Diphosphate + dTDP-glucose (R02328, EC 2.7.7.24). Catalysed by glucose-1-phosphate thymidylyltransferase: ECTOBSL9_2205.
- D-Mannose => D-Mannose 6-phosphate. Protein N(pi)-phospho-L-histidine + D-Mannose <=> Protein histidine + D-Mannose 6-phosphate (R02630, EC 2.7.1.191). Catalysed by mannose PTS system EIIA component: ECTOBSL9_0454.
- D-Fructose => D-Fructose 6-phosphate. ATP + D-Fructose <=> ADP + D-Fructose 6-phosphate (R00760, EC 2.7.1.4). Catalysed by fructokinase: ECTOBSL9_1135.

## Modules complete in this genome
- UDP-Glc biosynthesis, Glc => UDP-Glc (M00549)
- UDP-GlcNAc biosynthesis, prokaryotes, Fru-6P => UDP-GlcNAc (M00909)
- UDP-MurNAc biosynthesis, Fru-6P => UDP-MurNAc (M00995)
- UDP-GlcA/GalA biosynthesis, UDP-Glc => UDP-GlcA => UDP-GalA (M00999)
- UDP-MurNAc biosynthesis, anhMurNAc => UDP-MurNAc (M00996)
- GDP-Man biosynthesis, Fru-6P => GDP-Man (M01000)
